7-cyano-7-deazaguanine biosynthesis in Saccharopolyspora phatthalungensis

Class: Purine metabolism. Proteins placed by automatic annotation (unreviewed entries).

Member: 6-carboxytetrahydropterin synthase (EC 4.1.2.50). Genes: BJ970_006183 (A0A840QCW1)
  7,8-dihydroneopterin 3'-triphosphate + H2O = 6-carboxy-5,6,7,8-tetrahydropterin + triphosphate + acetaldehyde + 2 H(+) [RHEA:27966]
